Molybdopterin biosynthesis in Roseovarius halotolerans

Class: Cofactor biosynthesis. Proteins placed by automatic annotation (unreviewed entries).

Member: molybdopterin synthase (EC 2.8.1.12). Genes: moaE (ROH8110_01942, A0A1X6Z199)
  2 [molybdopterin-synthase sulfur-carrier protein]-C-terminal-Gly-aminoethanethioate + cyclic pyranopterin phosphate + H2O = molybdopterin + 2 [molybdopterin-synthase sulfur-carrier protein]-C-terminal Gly-Gly + 2 H(+) [RHEA:26333]
Member: molybdopterin molybdotransferase (EC 2.10.1.1). Genes: moeA (ROH8110_02250, A0A1X6Z863)
  adenylyl-molybdopterin + molybdate = Mo-molybdopterin + AMP + H(+) [RHEA:35047]
Member: GTP 3',8-cyclase (EC 4.1.99.22). Genes: moaA (ROH8110_02326, A0A1X6Z9K5)
  GTP + AH2 + S-adenosyl-L-methionine = (8S)-3',8-cyclo-7,8-dihydroguanosine 5'-triphosphate + 5'-deoxyadenosine + L-methionine + A + H(+) [RHEA:49576]
Member: cyclic pyranopterin monophosphate synthase (EC 4.6.1.17). Genes: moaC (ROH8110_02249, A0A1X6Z8K3)
  (8S)-3',8-cyclo-7,8-dihydroguanosine 5'-triphosphate = cyclic pyranopterin phosphate + diphosphate [RHEA:49580]
Other members. Genes: ROH8110_00950 (A0A1X6YJR0), moaB (ROH8110_01513, A0A1X6YXB5)
